EMBL GEMs Micromonospora lupini str Lupac 08: Aromatic Compounds Degradation, B Ketoadipate pathway
Organism: Micromonospora lupini str Lupac 08
7 reactions and 4 genes.
The model file names no subsystems; reactions are grouped by the subsystem or pathway that their identifiers have in BiGG, VMH, KEGG or MetaCyc, so a group may be only a fragment of its pathway.

1. Benzoate 1,2-dioxygenase, EC 1.14.12.10
   H+ + NADH + O2 + Benzoate -> NAD+ + Cis-1,2-Dihydroxycyclohexa-3,5-diene-1-carboxylate  (cytosol)

2. 1,2-dihydrodihydroxybenzoate dehydrogenase, EC 1.3.1.25
   NAD+ + Cis-1,2-Dihydroxycyclohexa-3,5-diene-1-carboxylate -> CO2 + NADH + Catechol  (cytosol)
   Genes: WP_007465707.1

3. Protocatechuate 3 4 dioxygenase, EC 1.13.11.3
   O2 + 3,4-Dihydroxybenzoate -> 2 H+ + Cis,cis-Butadiene-1,2,4-tricarboxylate  (cytosol)

4. MUCCY kt, EC 5.5.1.2
   H+ + Cis,cis-Butadiene-1,2,4-tricarboxylate -> 4-Carboxymuconolactone  (cytosol)

5. 4CMLCL kt, EC 4.1.1.44
   H+ + 4-Carboxymuconolactone -> CO2 + 5-Oxo-4,5-dihydrofuran-2-acetate  (cytosol)
   Genes: WP_007459890.1

6. 3-oxoadipate enol-lactone hydrolase, EC 3.1.1.24
   H2O + 5-Oxo-4,5-dihydrofuran-2-acetate -> H+ + 3-Oxoadipate  (cytosol)
   Genes: WP_007462307.1 or WP_007463532.1

7. 3-oxoadipate CoA-transferase, EC 2.8.3.6
   Succinyl-CoA + 3-Oxoadipate -> 3-Oxoadipyl-CoA + Succinate  (cytosol)

Genes: WP_007459890.1, WP_007465707.1, WP_007462307.1, WP_007463532.1